Organism: Callithrix jacchus

Receptors in cell-cell communication lists:
NOTCH2: listed by ConnectomeDB2025; inferred from the human pair; PMID 11346656

Ligand: MFNG